# RNA processing > pre-mRNA splicing > spliceosome-associated non-snRNP MOS4-associated complex (MAC) > associated components > component Bud31

Organism: Digitaria exilis
Source: MapMan bin assignment (PLAZA 5.0)

Genes assigned to this bin (6):
- Dexi3A01G0021620
- Dexi3B01G0022190
- Dexi5A01G0002200
- Dexi5A01G0033080
- Dexi5B01G0002260
- Dexi5B01G0033230

Identifier: 16.2.5.2.9
Parent bin: RNA processing > pre-mRNA splicing > spliceosome-associated non-snRNP MOS4-associated complex (MAC) > associated components
